RNA processing > RNA 3'-end processing > snRNA maturation > DSP snRNA processing complex > component DSP2
Daucus carota, MapMan bin assignment (PLAZA 5.0)

Identifier: 16.3.2.1.2
Parent bin: RNA processing > RNA 3'-end processing > snRNA maturation > DSP snRNA processing complex

Genes assigned to this bin (1):
- DCAR_031631
